Aeromonas_bestiarum_S19_bc19__testmultiplegenomes_RAST_fbamodel_SEED_model (TheMEMOLab/SalmonMicrobialGenomeAtlas_SMGA): Arginine and proline metabolism
Organism: Aeromonas bestiarum
24 reactions and 34 genes.
The model file names no subsystems; reactions are grouped by the subsystem or pathway that their identifiers have in BiGG, VMH, KEGG or MetaCyc, so a group may be only a fragment of its pathway.

- H2O + H+ + Creatinine ⇌ NH3 + N-Methylhydantoin in the cytosol_0. Creatinine iminohydrolase (EC 3.5.4.1, 3.5.4.21), encoded by Aeromonas_bestiarum_S19_bc19__testmultiplegenomes.RAST.CDS.1696.
- H2O + L-Arginine → NH3 + Citrulline in the cytosol_0. L-Arginine iminohydrolase (EC 3.5.3.6), encoded by Aeromonas_bestiarum_S19_bc19__testmultiplegenomes.RAST.CDS.1499.
- H2O + N-Acetyl-L-citrulline ⇌ Acetate + Citrulline in the cytosol_0. N-acetyl-L-citrulline amidohydrolase (EC 3.5.1.16), encoded by Aeromonas_bestiarum_S19_bc19__testmultiplegenomes.RAST.CDS.1137.
- H2O + N-Acetylornithine ⇌ Acetate + Ornithine in the cytosol_0. N2-Acetyl-L-ornithine amidohydrolase (EC 3.5.1.14, 3.5.1.16), encoded by Aeromonas_bestiarum_S19_bc19__testmultiplegenomes.RAST.CDS.1137.
- Ornithine + H+ → CO2 + Putrescine in the cytosol_0. L ornithine carboxy lyase putrescine forming (EC 4.1.1.17), encoded by Aeromonas_bestiarum_S19_bc19__testmultiplegenomes.RAST.CDS.3047.
- Ornithine + Carbamoylphosphate → Phosphate + H+ + Citrulline in the cytosol_0. Carbamoyl-phosphate:L-ornithine carbamoyltransferase (EC 2.1.3.3), encoded by Aeromonas_bestiarum_S19_bc19__testmultiplegenomes.RAST.CDS.1134 or Aeromonas_bestiarum_S19_bc19__testmultiplegenomes.RAST.CDS.1497.
- FAD + L-Proline ⇌ FADH2 + 1-Pyrroline-5-carboxylate in the cytosol_0. Proline dehydrogenase (EC 1.5.99.8), encoded by Aeromonas_bestiarum_S19_bc19__testmultiplegenomes.RAST.CDS.937.
- NADP + L-Proline ⇌ NADPH + 2 H+ + 1-Pyrroline-5-carboxylate in the cytosol_0. L-Proline:NADP+ 5-oxidoreductase (EC 1.5.1.2), encoded by Aeromonas_bestiarum_S19_bc19__testmultiplegenomes.RAST.CDS.2411.
- NAD + L-Proline ⇌ NADH + 2 H+ + 1-Pyrroline-5-carboxylate in the cytosol_0. L-Proline:NAD+ 5-oxidoreductase (EC 1.5.1.2), encoded by Aeromonas_bestiarum_S19_bc19__testmultiplegenomes.RAST.CDS.2411.
- L-Arginine + H+ → CO2 + Agmatine in the cytosol_0. L arginine carboxy lyase agmatine forming (EC 4.1.1.19), encoded by Aeromonas_bestiarum_S19_bc19__testmultiplegenomes.RAST.CDS.132 or Aeromonas_bestiarum_S19_bc19__testmultiplegenomes.RAST.CDS.133.
- L-Arginine + Succinyl-CoA → CoA + H+ + N2-Succinyl-L-arginine in the cytosol_0. succinyl-CoA:L-arginine N2-succinyltransferase (EC 2.3.1.109), encoded by Aeromonas_bestiarum_S19_bc19__testmultiplegenomes.RAST.CDS.548.
- 2 H2O + 2 H+ + N2-Succinyl-L-arginine → CO2 + 2 NH3 + N2-Succinyl-L-ornithine in the cytosol_0. N2-succinyl-L-arginine iminohydrolase (decarboxylating) (EC 2.6.1.69, 3.5.3.23), encoded by Aeromonas_bestiarum_S19_bc19__testmultiplegenomes.RAST.CDS.3060.
- 2-Oxoglutarate + N2-Succinyl-L-ornithine ⇌ L-Glutamate + N-Succinyl-L-glutamate 5-semialdehyde in the cytosol_0. N2-succinyl-L-ornithine:2-oxoglutarate 5-aminotransferase (EC 2.6.1.13, 2.6.1.81), encoded by Aeromonas_bestiarum_S19_bc19__testmultiplegenomes.RAST.CDS.549.
- ATP + L-Glutamate → ADP + L-Glutamyl 5-phosphate in the cytosol_0. ATP:L-glutamate 5-phosphotransferase (EC 2.7.2.11), encoded by Aeromonas_bestiarum_S19_bc19__testmultiplegenomes.RAST.CDS.2630.
- NADPH + H+ + L-Glutamyl 5-phosphate → NADP + Phosphate + L-Glutamate5-semialdehyde in the cytosol_0. L glutamate 5 semialdehyde NADP plus 5 oxidoreductase phosphorylating (EC 1.2.1.41), encoded by Aeromonas_bestiarum_S19_bc19__testmultiplegenomes.RAST.CDS.2631.
- L-Glutamate5-semialdehyde → H2O + H+ + 1-Pyrroline-5-carboxylate in the cytosol_0. L-glutamate 5-semialdehyde dehydratase (spontaneous), encoded by unknown gene.
- H2O + NAD + L-Glutamate5-semialdehyde → NADH + L-Glutamate + 2 H+ in the cytosol_0. L-Glutamate 5-semialdehyde:NAD+ oxidoreductase (EC 1.2.1.88, 1.5.1.12), encoded by Aeromonas_bestiarum_S19_bc19__testmultiplegenomes.RAST.CDS.937.
- Acetyl-CoA + L-Glutamate → CoA + H+ + N-Acetyl-L-glutamate in the cytosol_0. Acetyl-CoA:L-glutamate N-acetyltransferase (EC 2.3.1.1), encoded by Aeromonas_bestiarum_S19_bc19__testmultiplegenomes.RAST.CDS.4431 or (Aeromonas_bestiarum_S19_bc19__testmultiplegenomes.RAST.CDS.3185 or Aeromonas_bestiarum_S19_bc19__testmultiplegenomes.RAST.CDS.2110 or Aeromonas_bestiarum_S19_bc19__testmultiplegenomes.RAST.CDS.2086 or Aeromonas_bestiarum_S19_bc19__testmultiplegenomes.RAST.CDS.2484 or Aeromonas_bestiarum_S19_bc19__testmultiplegenomes.RAST.CDS.100 or Aeromonas_bestiarum_S19_bc19__testmultiplegenomes.RAST.CDS.4401 or Aeromonas_bestiarum_S19_bc19__testmultiplegenomes.RAST.CDS.2970 or Aeromonas_bestiarum_S19_bc19__testmultiplegenomes.RAST.CDS.3027 or Aeromonas_bestiarum_S19_bc19__testmultiplegenomes.RAST.CDS.4427) or Aeromonas_bestiarum_S19_bc19__testmultiplegenomes.RAST.CDS.3996.
- ATP + N-Acetyl-L-glutamate ⇌ ADP + n-acetylglutamyl-phosphate in the cytosol_0. ATP:N-acetyl-L-glutamate 5-phosphotransferase (EC 2.7.2.8), encoded by Aeromonas_bestiarum_S19_bc19__testmultiplegenomes.RAST.CDS.1135.
- NADPH + H+ + n-acetylglutamyl-phosphate → NADP + Phosphate + 2-Acetamido-5-oxopentanoate in the cytosol_0. N acetyl L glutamate 5 semialdehyde NADP plus 5 oxidoreductase phosphrylating (EC 1.2.1.38), encoded by Aeromonas_bestiarum_S19_bc19__testmultiplegenomes.RAST.CDS.1136.
- H2O + N-Succinyl-L-glutamate ⇌ L-Glutamate + Succinate in the cytosol_0. N-succinyl-L-glutamate amidohydrolase (EC 3.5.1.96), encoded by Aeromonas_bestiarum_S19_bc19__testmultiplegenomes.RAST.CDS.3364.
- H2O + NAD + N-Succinyl-L-glutamate 5-semialdehyde → NADH + 2 H+ + N-Succinyl-L-glutamate in the cytosol_0. N-succinyl-L-glutamate 5-semialdehyde:NAD+ oxidoreductase (EC 1.2.1.-, 1.2.1.71), encoded by Aeromonas_bestiarum_S19_bc19__testmultiplegenomes.RAST.CDS.547.
- H2O + NADP + 4-Aminobutanal → NADPH + 2 H+ + GABA in the cytosol_0. 4-Aminobutyraldehyde:NAD+ oxidoreductase (EC 1.2.1.3), encoded by Aeromonas_bestiarum_S19_bc19__testmultiplegenomes.RAST.CDS.3018 or Aeromonas_bestiarum_S19_bc19__testmultiplegenomes.RAST.CDS.277 or Aeromonas_bestiarum_S19_bc19__testmultiplegenomes.RAST.CDS.1895.
- H2O + NAD + 4-Aminobutanal → NADH + 2 H+ + GABA in the cytosol_0. 4-aminobutanal:NAD+ 1-oxidoreductase (EC 1.2.1.-, 1.2.1.19, 1.2.1.3), encoded by (Aeromonas_bestiarum_S19_bc19__testmultiplegenomes.RAST.CDS.3018 or Aeromonas_bestiarum_S19_bc19__testmultiplegenomes.RAST.CDS.1895 or Aeromonas_bestiarum_S19_bc19__testmultiplegenomes.RAST.CDS.277) or Aeromonas_bestiarum_S19_bc19__testmultiplegenomes.RAST.CDS.2250.

Genes: Aeromonas_bestiarum_S19_bc19__testmultiplegenomes.RAST.CDS.549, Aeromonas_bestiarum_S19_bc19__testmultiplegenomes.RAST.CDS.2630, Aeromonas_bestiarum_S19_bc19__testmultiplegenomes.RAST.CDS.4431, Aeromonas_bestiarum_S19_bc19__testmultiplegenomes.RAST.CDS.3185, Aeromonas_bestiarum_S19_bc19__testmultiplegenomes.RAST.CDS.2110, Aeromonas_bestiarum_S19_bc19__testmultiplegenomes.RAST.CDS.2086, Aeromonas_bestiarum_S19_bc19__testmultiplegenomes.RAST.CDS.2484, Aeromonas_bestiarum_S19_bc19__testmultiplegenomes.RAST.CDS.100, Aeromonas_bestiarum_S19_bc19__testmultiplegenomes.RAST.CDS.4401, Aeromonas_bestiarum_S19_bc19__testmultiplegenomes.RAST.CDS.2970, Aeromonas_bestiarum_S19_bc19__testmultiplegenomes.RAST.CDS.3027, Aeromonas_bestiarum_S19_bc19__testmultiplegenomes.RAST.CDS.4427, Aeromonas_bestiarum_S19_bc19__testmultiplegenomes.RAST.CDS.3996, Aeromonas_bestiarum_S19_bc19__testmultiplegenomes.RAST.CDS.1696, Aeromonas_bestiarum_S19_bc19__testmultiplegenomes.RAST.CDS.3047, Aeromonas_bestiarum_S19_bc19__testmultiplegenomes.RAST.CDS.1499, Aeromonas_bestiarum_S19_bc19__testmultiplegenomes.RAST.CDS.937, Aeromonas_bestiarum_S19_bc19__testmultiplegenomes.RAST.CDS.132, Aeromonas_bestiarum_S19_bc19__testmultiplegenomes.RAST.CDS.133, Aeromonas_bestiarum_S19_bc19__testmultiplegenomes.RAST.CDS.548, Aeromonas_bestiarum_S19_bc19__testmultiplegenomes.RAST.CDS.1135, Aeromonas_bestiarum_S19_bc19__testmultiplegenomes.RAST.CDS.2411, Aeromonas_bestiarum_S19_bc19__testmultiplegenomes.RAST.CDS.547, Aeromonas_bestiarum_S19_bc19__testmultiplegenomes.RAST.CDS.1137, Aeromonas_bestiarum_S19_bc19__testmultiplegenomes.RAST.CDS.3364, Aeromonas_bestiarum_S19_bc19__testmultiplegenomes.RAST.CDS.3018, Aeromonas_bestiarum_S19_bc19__testmultiplegenomes.RAST.CDS.277, Aeromonas_bestiarum_S19_bc19__testmultiplegenomes.RAST.CDS.1895, Aeromonas_bestiarum_S19_bc19__testmultiplegenomes.RAST.CDS.2250, Aeromonas_bestiarum_S19_bc19__testmultiplegenomes.RAST.CDS.3060, Aeromonas_bestiarum_S19_bc19__testmultiplegenomes.RAST.CDS.2631, Aeromonas_bestiarum_S19_bc19__testmultiplegenomes.RAST.CDS.1136, Aeromonas_bestiarum_S19_bc19__testmultiplegenomes.RAST.CDS.1134, Aeromonas_bestiarum_S19_bc19__testmultiplegenomes.RAST.CDS.1497